Target: KCTD6
Organism: Homo sapiens
Evidence: text mining, prediction, high-throughput screens or automatic expansion of pathway diagrams; not curated as such by hand
Identifier: Q8NC69
Protein name: BTB/POZ domain-containing protein KCTD6

Text-mined or predicted regulation:
1. Transcription factors without a cited paper, each regulates transcription of KCTD6: CEBPA, CTCF, E2F4, ESR1, FOS, FOXA1, GATA3, HNF4A, STAT1, TAL1, TFAP2C, ZNF263 [PAZAR, DoRothEA confidence D]